Lipopolysaccharide biosynthesis in Acinetobacter colistiniresistens
Subsystem of 1217696.3 (emmamglass/ProbioticsAndWomensHealth), a genome-scale metabolic model of Acinetobacter colistiniresistens. It holds 12 reactions and 18 genes.
The model file names no subsystems; reactions are grouped by the subsystem or pathway that their identifiers have in BiGG, VMH, KEGG or MetaCyc, so a group may be only a fragment of its pathway.
Identifiers like ads:FPL17_07645 are KEGG genes, often of other species, which seem to stand in for this genome's matching genes.

reaction | equation | compartment | EC | gene rule | PMID
Udp-2,3-Diacylglucosamine Pyrophosphatase | UDP-2,3-bis(3-hydroxytetradecanoyl)glucosamine + H2O → Lipid X + 2 H+ + UMP | cytosol | 3.6.1.54 | ads:FPL17_07645 | -
Udp-2,3-Bis(3-Hydroxytetradecanoyl)Glucosamine:2,3-Bis-(3-Hydroxytetradecanoyl)-Alpha-D-Glucosaminyl-1-Phosphate 2,3-Bis(3-Hydroxytetradecanoyl)-Glucosaminyltransferase | UDP-2,3-bis(3-hydroxytetradecanoyl)glucosamine + Lipid X ⇌ Lipid A disaccharide + UDP | cytosol | 2.4.1.182 | ads:FPL17_05710 or bacc:BRDCF_p905 | -
Lipid-A 4'-Kinase | Lipid A disaccharide + ATP ⇌ ADP + H+ + Lipid IV(A) | cytosol | 2.7.1.130 | ads:FPL17_04195 or paeu:BN889_03330 | -
Cmp-3-Deoxy-D-Manno-Oct-2-Ulosonate:Lipid Iva 3-Deoxy-D-Manno-Oct-2-Ulosonate Transferase | CMP-KDO + Lipid IV(A) ⇌ KDO-lipid IV(A) + CMP + H+ | cytosol | 2.4.99.12 | ads:FPL17_15225 | -
Cmp-3-Deoxy-D-Manno-Oct-2-Ulosonate:(Kdo)-Lipid Iva 3-Deoxy-D-Manno-Oct-2-Ulosonate Transferase | KDO-lipid IV(A) + CMP-KDO ⇌ kdo2-lipid iva + CMP + H+ | cytosol | 2.4.99.13 | ads:FPL17_15225 | -
LAUROYLACYLTRAN-RXN | kdo2-lipid iva + Dodecanoyl-ACP ⇌ Lauroyl-KDO2-lipid IV(A) + ACP | cytosol | 2.3.1.-, 2.3.1.241 | ads:FPL17_08400 or ads:FPL17_05155 or ads:FPL17_11995 or ads:FPL17_17655 | -
(3R)-3-Hydroxymyristoyl-[Acyl-Carrier Protein]:Udp-3-O-[(3R)-3-Hydroxymyristoyl]-Alpha-D-Glucosamine N-Acetyltransferase | UDP-2,3-bis(3-hydroxytetradecanoyl)glucosamine + ACP ⇌ UDP-3-O-(beta-hydroxymyristoyl)-D-glucosamine + HMA | cytosol | 2.3.1.191 | lib:E4T55_06625 or ads:FPL17_06045 | -
LpxC deacetylase | UDP-3-O-(beta-hydroxymyristoyl)-N-acetylglucosamine + H2O ⇌ UDP-3-O-(beta-hydroxymyristoyl)-D-glucosamine + Acetate | cytosol | 3.5.1.108 | ads:FPL17_15135 | -
(R)-3-Hydroxytetradecanoly-[Acyl-Carrier-Protein]:Udp-N-Acetyl-Glucosamine 3-O-(3-Hydroxytetradecanoyl)Transferase | UDP-N-acetylglucosamine + H+ + HMA ⇌ UDP-3-O-(beta-hydroxymyristoyl)-N-acetylglucosamine + ACP | cytosol | 2.3.1.129 | ads:FPL17_06035 | -
2-Dehydro-3-deoxy-D-octonate-8-phosphate | H2O + Phosphoenolpyruvate + D-Arabinose5-phosphate → 3-Deoxy-D-manno-octulosonate8-phosphate + Phosphate | cytosol | 2.5.1.55, 4.1.2.16 | ads:FPL17_04660 | -
3-Deoxy-Manno-Octulosonate-8-Phosphatase | H2O + 3-Deoxy-D-manno-octulosonate8-phosphate → Phosphate + KDO | cytosol | 3.1.3.45 | ads:FPL17_01500 | -
CTP:3-deoxy-D-manno-octulosonate cytidylyltransferase | KDO + CTP → CMP-KDO + PPi + H+ | cytosol | 2.7.7.38 | lyj:FKV23_08795 or ads:FPL17_04200 | -

Genes: ads:FPL17_07645, ads:FPL17_08400, ads:FPL17_05155, ads:FPL17_11995, ads:FPL17_17655, ads:FPL17_04195, paeu:BN889_03330, ads:FPL17_15135, lyj:FKV23_08795, ads:FPL17_04200, lib:E4T55_06625, ads:FPL17_06045, ads:FPL17_05710, bacc:BRDCF_p905, ads:FPL17_06035, ads:FPL17_15225, ads:FPL17_04660, ads:FPL17_01500